DNA damage response > nucleotide excision repair (NER) > multi-functional TFIIh complex > CAK kinase module > cyclin-dependent kinase subunit
Carica papaya, MapMan bin assignment (PLAZA 5.0)

Identifier: 14.6.3.1.3
Parent bin: DNA damage response > nucleotide excision repair (NER) > multi-functional TFIIh complex > CAK kinase module

Genes assigned to this bin (2):
- Cpa.g.sc170.18
- Cpa.g.sc3.443
